# Protein translocation > endoplasmic reticulum > co-translational insertion system > SRP (signal recognition particle) complex > component SRP9

Organism: Panicum hallii
Source: MapMan bin assignment (PLAZA 5.0)

Genes assigned to this bin (1):
- Pahal.4G278700

Identifier: 23.3.1.1.3
Parent bin: Protein translocation > endoplasmic reticulum > co-translational insertion system > SRP (signal recognition particle) complex
